Organism: Bos taurus

Ligands in cell-cell communication lists:
SDC1 (Syndecan-1): listed by ConnectomeDB2025; inferred from the human pair; PMID 30477585
SDC2 (Syndecan-2): listed by ConnectomeDB2025; inferred from the human pair; PMID 30477585
WNT7A: listed by ConnectomeDB2025; inferred from the human pair; PMID 28289266, 30304675
WNT7B: listed by ConnectomeDB2025; inferred from the human pair; PMID 28289266, 30304675

Receptor: ADGRA2